Pentose phosphate pathway in Paraglaciecola mesophila

Class: Carbohydrate degradation. Proteins placed by automatic annotation (unreviewed entries).

Sub-pathway: D-ribose 5-phosphate from D-ribulose 5-phosphate (non-oxidative stage)
Step 1 of 1: ribose-5-phosphate isomerase (EC 5.3.1.6). Genes: rpiA (FX988_03432, A0A857JMQ5)
  aldehydo-D-ribose 5-phosphate = D-ribulose 5-phosphate [RHEA:14657]

Sub-pathway: D-glyceraldehyde 3-phosphate and beta-D-fructose 6-phosphate from D-ribose 5-phosphate and D-xylulose 5-phosphate (non-oxidative stage)
Step 2 of 3: transaldolase (EC 2.2.1.2). Genes: tal (FX988_03295, A0A857JQ05)
  D-sedoheptulose 7-phosphate + D-glyceraldehyde 3-phosphate = D-erythrose 4-phosphate + beta-D-fructose 6-phosphate [RHEA:17053]

Sub-pathway: D-ribulose 5-phosphate from D-glucose 6-phosphate (oxidative stage)
Step 1 of 3: glucose-6-phosphate dehydrogenase (NADP(+)) (EC 1.1.1.49); glucose-6-phosphate dehydrogenase [NAD(P)(+)] (EC 1.1.1.363). Genes: zwf (FX988_01757, A0A857JHV6)
  D-glucose 6-phosphate + NADP(+) = 6-phospho-D-glucono-1,5-lactone + NADPH + H(+) [RHEA:15841]
Step 2 of 3: 6-phosphogluconolactonase (EC 3.1.1.31). Genes: pgl (FX988_01756, A0A857JJN9)
  6-phospho-D-glucono-1,5-lactone + H2O = 6-phospho-D-gluconate + H(+) [RHEA:12556]
Step 3 of 3: phosphogluconate dehydrogenase (NADP(+)-dependent, decarboxylating) (EC 1.1.1.44). Genes: FX988_00464 (A0A857JG69)
  6-phospho-D-gluconate + NADP(+) = D-ribulose 5-phosphate + CO2 + NADPH [RHEA:10116]
